Monobactam biosynthesis - Aestuarium zhoushanense
KEGG pathway rbz00261
Organism: Aestuarium zhoushanense (Prokaryotes > Bacteria > Alphaproteobacteria > Aestuarium)
Derived from the reference map by orthology, which does not show that the pathway is active here.
Class: Metabolism > Biosynthesis of other secondary metabolites

[Reactions]
- L-Aspartate => 4-Phospho-L-aspartate. ATP + L-Aspartate <=> ADP + 4-Phospho-L-aspartate (R00480, EC 2.7.2.4). Catalysed by aspartate kinase: B9057_01895.
- Sulfate => Adenylyl sulfate. ATP + Sulfate <=> Diphosphate + Adenylyl sulfate (R00529, EC 2.7.7.4). Catalysed by bifunctional enzyme CysN/CysC: B9057_14815; sulfate adenylyltransferase subunit 2: B9057_14810.
- Pyruvate + L-Aspartate 4-semialdehyde => (2S,4S)-4-Hydroxy-2,3,4,5-tetrahydrodipicolinate. L-Aspartate 4-semialdehyde + Pyruvate <=> (2S,4S)-4-Hydroxy-2,3,4,5-tetrahydrodipicolinate + H2O (R10147, EC 4.3.3.7). Catalysed by 4-hydroxy-tetrahydrodipicolinate synthase: B9057_07640, B9057_00365.
- (2S,4S)-4-Hydroxy-2,3,4,5-tetrahydrodipicolinate => 2,3,4,5-Tetrahydrodipicolinate. 2,3,4,5-Tetrahydrodipicolinate + NAD+ + H2O <=> (2S,4S)-4-Hydroxy-2,3,4,5-tetrahydrodipicolinate + NADH + H+ (R04198, EC 1.17.1.8). Catalysed by 4-hydroxy-tetrahydrodipicolinate reductase: B9057_00235.
- (2S,4S)-4-Hydroxy-2,3,4,5-tetrahydrodipicolinate => 2,3,4,5-Tetrahydrodipicolinate. 2,3,4,5-Tetrahydrodipicolinate + NADP+ + H2O <=> (2S,4S)-4-Hydroxy-2,3,4,5-tetrahydrodipicolinate + NADPH + H+ (R04199, EC 1.17.1.8). Catalysed by 4-hydroxy-tetrahydrodipicolinate reductase: B9057_00235.

[Other genes on the map]
- B9057_12725: aspartate-semialdehyde dehydrogenase [K00133; EC 1.2.1.11]
- B9057_04710: aspartate-semialdehyde dehydrogenase [K00133; EC 1.2.1.11]
